Organism: Methylocystis bryophila. Proteins placed by automatic annotation (unreviewed entries).

Member: preQ1 synthase (EC 1.7.1.13). Genes: queF (B1812_03410, A0A1W6MRU5)
  7-aminomethyl-7-carbaguanine + 2 NADP(+) = 7-cyano-7-carbaguanine + 2 NADPH + 3 H(+) [RHEA:13409]
Member: tRNA-guanosine(34) preQ1 transglycosylase (EC 2.4.2.29). Genes: tgt (B1812_05320, A0A1W6MSQ0)
  7-aminomethyl-7-carbaguanine + guanosine(34) in tRNA = 7-aminomethyl-7-carbaguanosine(34) in tRNA + guanine [RHEA:24104]
Member: S-adenosylmethionine:tRNA ribosyltransferase-isomerase (EC 2.4.99.17). Genes: queA (B1812_05330, A0A1W6MSP8)
  7-aminomethyl-7-carbaguanosine(34) in tRNA + S-adenosyl-L-methionine = epoxyqueuosine(34) in tRNA + adenine + L-methionine + 2 H(+) [RHEA:32155]
Member: epoxyqueuosine reductase (EC 1.17.99.6). Genes: queG (B1812_17930, A0A1W6MYM3)
  epoxyqueuosine(34) in tRNA + AH2 = queuosine(34) in tRNA + A + H2O [RHEA:32159]

Pathway: tRNA-queuosine biosynthesis (trna modification) in Methylocystis bryophila.
